Pathway: Propanoate metabolism - Cutibacterium granulosum
KEGG pathway cgrn00640
Organism: Cutibacterium granulosum (Prokaryotes > Bacteria > Actinomycetota > Cutibacterium)
The steps and any description are KEGG's general ones. This genome's genes are matched to them by orthology.
Class: Metabolism > Carbohydrate metabolism

Propanoyl-CoA metabolism, propanoyl-CoA => succinyl-CoA (module M00741, partly present):
(1) Propanoyl-CoA => (S)-Methylmalonyl-CoA. ATP + Propanoyl-CoA + HCO3- <=> ADP + Orthophosphate + (S)-Methylmalonyl-CoA (R01859, EC 6.4.1.3). Catalysed by propionyl-CoA carboxylase beta subunit: accD5 (4412665_01714); acetyl-CoA/propionyl-CoA/long-chain acyl-CoA carboxylase, biotin carboxylase, biotin carboxyl carrier protein: accC (4412665_01721).
(2) (S)-Methylmalonyl-CoA <=> (R)-Methylmalonyl-CoA. (R)-Methylmalonyl-CoA <=> (S)-Methylmalonyl-CoA (R02765, EC 5.1.99.1). Catalysed by methylmalonyl-CoA/ethylmalonyl-CoA epimerase: 4412665_01386.
(3) (R)-Methylmalonyl-CoA <=> Succinyl-CoA (R00833, EC 5.4.99.2). Catalysed by methylmalonyl-CoA mutase: mutA (4412665_00913), mutB (4412665_00914).

Further reactions:
  Thiamin diphosphate + 2-Oxobutanoate => 2-(alpha-Hydroxypropyl)thiamine diphosphate. 2-Oxobutanoate + Thiamin diphosphate <=> 2-(alpha-Hydroxypropyl)thiamine diphosphate + CO2 (R10996, EC 1.2.4.4). Catalysed by 2-oxoisovalerate dehydrogenase E1 component subunit alpha: pdhA (4412665_00329); 2-oxoisovalerate dehydrogenase E1 component subunit beta: pdhB (4412665_00328).
  2-(alpha-Hydroxypropyl)thiamine diphosphate + Enzyme N6-(lipoyl)lysine <=> Enzyme N6-(S-propyldihydrolipoyl)lysine + Thiamin diphosphate (R10997, EC 1.2.4.4). Catalysed by 2-oxoisovalerate dehydrogenase E1 component subunit alpha: pdhA; 2-oxoisovalerate dehydrogenase E1 component subunit beta: pdhB.
  Enzyme N6-(S-propyldihydrolipoyl)lysine => Enzyme N6-(dihydrolipoyl)lysine + Propanoyl-CoA. Propanoyl-CoA + Enzyme N6-(dihydrolipoyl)lysine <=> CoA + Enzyme N6-(S-propyldihydrolipoyl)lysine (R10998, EC 2.3.1.168). Catalysed by 2-oxoisovalerate dehydrogenase E2 component (dihydrolipoyl transacylase): pdhC (4412665_00327).
  Enzyme N6-(dihydrolipoyl)lysine => Enzyme N6-(lipoyl)lysine. Enzyme N6-(dihydrolipoyl)lysine + NAD+ <=> Enzyme N6-(lipoyl)lysine + NADH + H+ (R07618, EC 1.8.1.4). Catalysed by dihydrolipoyl dehydrogenase: lpd (4412665_01290).
  Acetyl-CoA => Malonyl-CoA. ATP + Acetyl-CoA + HCO3- <=> ADP + Orthophosphate + Malonyl-CoA (R00742, EC 6.4.1.2). Catalysed by acetyl-CoA/propionyl-CoA/long-chain acyl-CoA carboxylase, biotin carboxylase, biotin carboxyl carrier protein: accC.
  Malonyl-CoA <=> Acetyl-CoA. Malonyl-CoA + Pyruvate <=> Acetyl-CoA + Oxaloacetate (R00353, EC 2.1.3.1). Catalysed by methylmalonyl-CoA carboxyltransferase 5S subunit: 4412665_00693; methylmalonyl-CoA carboxyltransferase 12S subunit: 4412665_00694, 4412665_00695; methylmalonyl-CoA carboxyltransferase 1.3S subunit: 4412665_00696.
  (S)-Methylmalonyl-CoA <=> Propanoyl-CoA. (S)-Methylmalonyl-CoA + Pyruvate <=> Propanoyl-CoA + Oxaloacetate (R00930, EC 2.1.3.1). Catalysed by methylmalonyl-CoA carboxyltransferase 5S subunit: 4412665_00693.
  Succinate <=> Succinyl-CoA. ATP + Succinate + CoA <=> ADP + Orthophosphate + Succinyl-CoA (R00405, EC 6.2.1.5). Catalysed by succinyl-CoA synthetase alpha subunit: sucD_2 (4412665_01822); succinyl-CoA synthetase beta subunit: sucC (4412665_01823).
  2-Hydroxybutanoic acid <=> 2-Oxobutanoate. 2-Hydroxybutanoic acid + NAD+ <=> 2-Oxobutanoate + NADH + H+ (R01000, EC 1.1.1.27). Catalysed by L-lactate dehydrogenase: ldh (4412665_00429), ldh2 (4412665_01011).
